Pathway: Teichoic acid biosynthesis - Pseudomonas orientalis
KEGG pathway poi00552
Organism: Pseudomonas orientalis (Prokaryotes > Bacteria > other Gammaproteobacteria > Pseudomonas)
Derived from the reference map by orthology, which does not show that the pathway is active here.
Only part of this genome's gene assignments is listed here.
Class: Metabolism > Glycan biosynthesis and metabolism

## Reactions
* UDP-N-acetyl-alpha-D-glucosamine => UDP-2-acetamido-4-dehydro-2,6-dideoxyglucose. UDP-N-acetyl-alpha-D-glucosamine <=> UDP-2-acetamido-4-dehydro-2,6-dideoxyglucose + H2O (R10266, EC 4.2.1.135). Catalysed by UDP-N-acetylglucosamine 4,6-dehydratase: BOP93_07900.
